Tryptophan metabolism - Thiomicrorhabdus xiamenensis
KEGG pathway txa00380
Organism: Thiomicrorhabdus xiamenensis (Prokaryotes > Bacteria > other Gammaproteobacteria > Thiomicrorhabdus)
Derived from the reference map by orthology, which does not show that the pathway is active here.
Class: Metabolism > Amino acid metabolism

Reactions
  3-Hydroxyanthranilate => Cinnavalininate. 2 3-Hydroxyanthranilate + 4 Oxygen <=> Cinnavalininate + 2 Superoxide + 2 Hydrogen peroxide + 2 H+ (R02670, EC 1.11.1.21). Catalysed by catalase-peroxidase: katG (HQN79_05940).
  (Indol-3-yl)acetamide => Indole-3-acetate. (Indol-3-yl)acetamide + H2O <=> Indole-3-acetate + Ammonia (R03096, EC 3.5.1.4). Catalysed by amidase: HQN79_09770.
  2-Oxoadipate => Glutaryl-CoA. 2-Oxoadipate + CoA + NAD+ <=> Glutaryl-CoA + CO2 + NADH + H+ (R01933, EC 1.2.1.-). Catalysed by dihydrolipoyl dehydrogenase: lpdA (HQN79_07090), HQN79_08500.
